Organism: Dethiosulfatarculus sandiegensis. Proteins placed by automatic annotation (unreviewed entries).

Member: molybdopterin adenylyltransferase (EC 2.7.7.75). Genes: X474_22460 (A0A0D2HM37)
  molybdopterin + ATP + H(+) = adenylyl-molybdopterin + diphosphate [RHEA:31331]
Member: molybdopterin molybdotransferase (EC 2.10.1.1). Genes: X474_24885 (A0A0D2G9F0), X474_04435 (A0A0D2HYH7), X474_24880 (A0A0D2J726)
  adenylyl-molybdopterin + molybdate = Mo-molybdopterin + AMP + H(+) [RHEA:35047]
Member: GTP 3',8-cyclase (EC 4.1.99.22). Genes: moaA (X474_23730, A0A0D2G8T6)
  GTP + AH2 + S-adenosyl-L-methionine = (8S)-3',8-cyclo-7,8-dihydroguanosine 5'-triphosphate + 5'-deoxyadenosine + L-methionine + A + H(+) [RHEA:49576]
Member: cyclic pyranopterin monophosphate synthase (EC 4.6.1.17). Genes: moaC (X474_11580, A0A0D2GFD6)
  (8S)-3',8-cyclo-7,8-dihydroguanosine 5'-triphosphate = cyclic pyranopterin phosphate + diphosphate [RHEA:49580]

Pathway: molybdopterin biosynthesis (cofactor biosynthesis) in Dethiosulfatarculus sandiegensis.
